Organism: Sphingopyxis lindanitolerans. Proteins placed by automatic annotation (unreviewed entries).

Other members. Genes: lspA (CVO77_09570, A0A2S8B8D3)

Pathway: lipoprotein biosynthesis (signal peptide cleavage) (protein modification) in Sphingopyxis lindanitolerans.
